Organism: Brassica rapa
Source: MapMan bin assignment (PLAZA 5.0)

Genes assigned to this bin (3):
- BraA03t12383Z
- BraA09t35719Z
- BraA09t36686Z

MapMan bin: Cellular respiration > tricarboxylic acid cycle > mitochondrial NAD-dependent malic enzyme
Identifier: 2.3.9
Parent bin: Cellular respiration > tricarboxylic acid cycle
